# Solute transport > carrier-mediated transport > DMT superfamily > NST-TPT group > nucleotide sugar transporter (UTR6)

Organism: Chenopodium quinoa
Source: MapMan bin assignment (MapMan store resource 546)

Genes assigned to this bin (2):
- aur62002604-ra
- aur62030022-ra

Identifier: 24.2.1.1.6
Parent bin: Solute transport > carrier-mediated transport > DMT superfamily > NST-TPT group
